DNA replication - Vallitalea pronyensis
KEGG pathway vpy03030
Organism: Vallitalea pronyensis (Prokaryotes > Bacteria > Clostridia > Vallitalea)
Derived from the reference map by orthology, which does not show that the pathway is active here.
Class: Genetic Information Processing > Replication and repair

[Genes]
* HZI73_25680: 3'-5' exonuclease [K02342; EC 2.7.7.7]
* HZI73_04095: DNA polymerase III subunit alpha [K02337; EC 2.7.7.7]
* HZI73_13635: PolC-type DNA polymerase III [K03763; EC 2.7.7.7]
* dnaX (HZI73_02505): DNA polymerase III subunit gamma/tau [K02343; EC 2.7.7.7]
* holB (HZI73_01585): DNA polymerase III subunit delta' [K02341; EC 2.7.7.7]
* holA (HZI73_16990): DNA polymerase III subunit delta [K02340; EC 2.7.7.7]
* dnaN (HZI73_01725): DNA polymerase III subunit beta [K02338; EC 2.7.7.7]
* dnaB (HZI73_00785): replicative DNA helicase [K02314; EC 5.6.2.3]
* HZI73_11210: DNA primase [K02316; EC 2.7.7.101]
* HZI73_00815: single-stranded DNA-binding protein [K03111]
* HZI73_26130: single-stranded DNA-binding protein [K03111]
* rnhA (HZI73_13650): ribonuclease HI [K03469; EC 3.1.26.4]
* HZI73_12040: ribonuclease HII [K03470; EC 3.1.26.4]
* polA (HZI73_14675): DNA polymerase I [K02335; EC 2.7.7.7]
* ligA (HZI73_11645): NAD-dependent DNA ligase LigA [K01972; EC 6.5.1.2]
